Alanine and Aspartate Metabolism in Clostridium collagenovorans DSM 3089
Subsystem of EMBL GEMs Clostridium collagenovorans DSM 3089, a genome-scale metabolic model of Clostridium collagenovorans DSM 3089. It holds 7 reactions and 11 genes.
The model file names no subsystems; reactions are grouped by the subsystem or pathway that their identifiers have in BiGG, VMH, KEGG or MetaCyc, so a group may be only a fragment of its pathway.

1. Alanine racemase, EC 5.1.1.1
   L-Alanine <-> D-Alanine  (cytosol)
   Genes: WP_072831814.1

2. L-alanine transaminase, EC 2.6.1.2
   2-Oxoglutarate + L-Alanine <-> L-Glutamate + Pyruvate  (cytosol)
   Genes: WP_072830022.1 or WP_072831269.1

3. Aspartate transaminase, EC 2.6.1.1
   2-Oxoglutarate + L-Aspartate <-> L-Glutamate + Oxaloacetate  (cytosol)
   Genes: WP_072829312.1 or WP_072830008.1 or WP_072830022.1 or WP_072830639.1 or WP_072832669.1

4. L-asparaginase, EC 3.5.1.38
   L-Asparagine + H2O -> L-Aspartate + Ammonium  (cytosol)
   Genes: WP_072829308.1

5. Asparagine synthase (glutamine-hydrolysing), EC 6.3.5.4
   L-Aspartate + ATP + L-Glutamine + H2O -> AMP + L-Asparagine + L-Glutamate + H+ + Diphosphate  (cytosol)
   Genes: WP_072831635.1

6. Asparagine synthetase, EC 6.3.1.1
   L-Aspartate + ATP + Ammonium -> AMP + L-Asparagine + H+ + Diphosphate  (cytosol)
   Genes: WP_072831376.1

7. L-aspartase, EC 4.3.1.1
   L-Aspartate -> Fumarate + Ammonium  (cytosol)
   Genes: WP_072832469.1

Genes: WP_072831814.1, WP_072830022.1, WP_072831269.1, WP_072829308.1, WP_072831635.1, WP_072831376.1, WP_072832469.1, WP_072829312.1, WP_072830008.1, WP_072830639.1, WP_072832669.1